Pathway: Integrin signaling - Castor canadensis (American beaver)
KEGG pathway ccan04518
Organism: Castor canadensis (American beaver) (Eukaryotes > Animals > Mammals > Rodents)
The steps and any description are KEGG's general ones. This genome's genes are matched to them by orthology.

Interactions and regulation (reference wiring, genes placed by orthology):
Lamc3 group (Lamc3, Lamb4, Lama2, Lama1, Lama3, Lama5, Lama4, Lamb1, Lamb2, Lamb3, Lamc1, Lamc2, 109675263 [LAMA3_5]) activates the complex of Itgb1 + Itga3.
Vcam1 activates the complex of Itga9 + Itgb1.
Fn1 activates the complex of Itgb1 + Itga5.
Fn1 activates the complex of Itgav + Itgb1.
Col1a2 group (Col1a2, Col1a1, Col2a1, Col4a5, Col4a6, Col4a2, Col4a1, Col4a4, Col4a3, Col6a5, Col6a2, Col6a1, Col6a3, Col9a2, Col9a3, Col9a1, 109685428 [COL4A]) activates the complex of Itgb1 + Itga1.
Lamc3 group activates the complex of Itgb1 + Itga1.
Col1a2 group activates the complex of Itga2 + Itgb1.
Lamc3 group activates the complex of Itga2 + Itgb1.
Chad activates the complex of Itga2 + Itgb1.
109679968 [RELN] activates the complex of Itgb1 + Itga3.
Thbs4 group (Thbs4, Thbs3, Comp, Thbs2, Thbs1, 109688824 [THBS2S]) activates the complex of Itgb1 + Itga3.
Lamc3 group activates the complex of Itgb1 + Itga6.
Spp1 activates the complex of Itga9 + Itgb1.
Tnn group (Tnn, Tnxb, Tnc, Tnr) activates the complex of Itga9 + Itgb1.
Vcam1 activates the complex of Itgb1 + Itga4.
Icam4 activates the complex of Itgb1 + Itga4.
Madcam1 activates the complex of Itgb1 + Itga4.
Cdh1 activates the complex of Itgae + Itgb7.
Icam1 group (Icam1, Icam2, Icam3, Icam4) activates the complex of Itgal + Itgb2/109702039 [ITGB2].
C3 activates the complex of Itgam + Itgb2/109702039 [ITGB2].
Icam1/Icam4 activates the complex of Itgam + Itgb2/109702039 [ITGB2].
Fga/Fgb/Fgg activates the complex of Itgam + Itgb2/109702039 [ITGB2].
Fn1 activates the complex of Itga8 + Itgb1.
Vtn activates the complex of Itga8 + Itgb1.
Tnn group activates the complex of Itga8 + Itgb1.
Fbn1 activates the complex of Itgb1 + Itga5.
109678031 [DSPP] activates the complex of Itgb1 + Itga5.
Spp1 activates the complex of Itgb1 + Itga5.
Thbs4 group activates the complex of Itgb1 + Itga5.
Spp1 activates the complex of Itgav + Itgb1.
Vtn activates the complex of Itgav + Itgb1.
Vtn activates the complex of Itgav + Itgb3.
Fn1 activates the complex of Itgav + Itgb3.
Vwf activates the complex of Itgav + Itgb3.
Spp1 activates the complex of Itgav + Itgb3.
Col1a2 group activates the complex of Itga10/109682305 [ITGA10] + Itgb1.
Col1a2 group activates the complex of Itga11 + Itgb1.
Lamc3 group activates the complex of Itgb1 + Itga7.
Lamc3 group activates the complex of Itga6 + Itgb4.
Fn1 activates the complex of Itga4 + Itgb7.
Fn1 activates the complex of Itgb1 + Itga4.
Spp1 activates the complex of Itgb1 + Itga4.
Thbs4 group activates the complex of Itgb1 + Itga4.
Madcam1 activates the complex of Itga4 + Itgb7.
Vcam1 activates the complex of Itga4 + Itgb7.
C3 activates the complex of Itgax + Itgb2/109702039 [ITGB2].
Icam1/Icam4 activates the complex of Itgax + Itgb2/109702039 [ITGB2].
Fga/Fgb/Fgg activates the complex of Itgax + Itgb2/109702039 [ITGB2].
Icam3 activates the complex of 109699536 [ITGAD] + Itgb2/109702039 [ITGB2].
Vcam1 activates the complex of 109699536 [ITGAD] + Itgb2/109702039 [ITGB2].
Fga/Fgb/Fgg activates the complex of 109699536 [ITGAD] + Itgb2/109702039 [ITGB2].
The complex of Npnt + Frem1/Frem2 + Fras1 activates the complex of Itga8 + Itgb1.
Fn1 activates the complex of Itga2b + Itgb3.
Vwf activates the complex of Itga2b + Itgb3.
Thbs4 group activates the complex of Itga2b + Itgb3.
Fga/Fgb/Fgg activates the complex of Itga2b + Itgb3.
Thbs4 group activates the complex of Itgav + Itgb3.
Vtn activates the complex of Itgav + Itgb5.
Ibsp activates the complex of Itgav + Itgb5.
Spp1 activates the complex of Itgav + Itgb5.
Dmp1 activates the complex of Itgav + Itgb3.
Fga/Fgb/Fgg activates the complex of Itgav + Itgb3.
Tgfb1 activates the complex of Itgav + Itgb5.
Spp1 activates the complex of Itga4 + Itgb7.
Fn1 activates the complex of 109699536 [ITGAD] + Itgb2/109702039 [ITGB2].
Vtn activates the complex of Itga2b + Itgb3.
Fn1 activates the complex of Itgb6 + Itgav.
Tnn group activates the complex of Itgb6 + Itgav.
Fn1 activates the complex of Itgb8/109702434 [ITGB8] + Itgav.
109678031 [DSPP] activates the complex of Itgb6 + Itgav.
Tgfb1 activates the complex of Itgb6 + Itgav.
Tgfb1 activates the complex of Itgb8/109702434 [ITGB8] + Itgav.
Chad group (Lamc3, Chad, Col1a2, Col1a1, Col2a1, Col4a5, Col4a6, Col4a2, Col4a1, Col4a4, Col4a3, Col6a5, Col6a2, Col6a1, Col6a3, Col9a2, Col9a3, Col9a1, Thbs4, Thbs3, Comp, Thbs2, Frem1, Frem2, Dmp1, Fbn1, Fga, Fgb, Fgg, Lamb4, Fn1, Npnt, Lama2, Lama1, Tnn, Tnxb, Tnc, Tnr, Ibsp, Icam1, Icam2, Icam3, Icam4, Lama3, Lama5, Lama4, Lamb1, Lamb2, Lamb3, Lamc1, Lamc2, Spp1, Tgfb1, Thbs1, C3, Vcam1, Vtn, Vwf, Fras1, Madcam1, Cdh1, 109685428 [COL4A], 109688824 [THBS2S], 109678031 [DSPP], 109675263 [LAMA3_5], 109679968 [RELN]) activates the complex of Itgb1 group (Itgb1, Itgb2, Itgb3, Itgb4, Itgb5, Itgb6, Itgb7, Itgb8, 109702039 [ITGB2], 109702434 [ITGB8]) + Itga11 group (Itga11, Itga6, Itga1, Itga2, Itga2b, Itga3, Itga4, Itga5, Itga7, Itga9, Itgae, Itgal, Itgam, Itgav, Itgax, Itga10, Itga8, 109699536 [ITGAD], 109682305 [ITGA10]).
The complex of Itgb1 group + Itga11 group activates Flna/Flnb, Tln1/Tln2, Vcl/109684510 [VCL], Pxn, Actn1/Actn4, Fermt2/Fermt1/Fermt3, the complex of Parvb/Parvg/Parva + Lims1/Lims2 + Ilk, Ptk2 and Src.
Pxn activates Actb.
Vcl/109684510 [VCL] activates Actb.
Tln1/Tln2 activates Actb.
Flna/Flnb activates Actb.
The complex of Parvb/Parvg/Parva + Lims1/Lims2 + Ilk activates Actb and Arhgef6.
Arhgef6 activates Rac1/Rac2/Rac3 and Cdc42.
Cdc42 indirectly activates Actb.
Rac1/Rac2/Rac3 indirectly activates Actb.
Actn1/Actn4 activates Actb.
Src activates Pik3r3 group (Pik3r3, Pik3r1, Pik3cd, Pik3ca, 109682554 [PIK3R1_2_3]).
Pik3r3 group indirectly activates Akt3/Akt2/Akt1.
Akt3/Akt2/Akt1 activates Mtor by phosphorylation.
Ptk2 activates Pik3r3 group.
Ilk inhibits Gsk3b by phosphorylation.
Ilk activates Akt3/Akt2/Akt1 by phosphorylation.
Gsk3b inhibits Ctnnb1 by phosphorylation.
Ctnnb1 indirectly activates Ccnd1 group (Ccnd1, Ccnd2, Ccnd3, 109688461 [CCND2]).
Egf group (Egf, Vegfc, Igf1, Pdgfa, Pdgfb, Pgf, Pdgfc, Pdgfd, Vegfa, Vegfb, 109677734 [IGF1]) activates Egfr group (Egfr, Erbb2, Flt1, Flt4, Igf1r, Kdr, Met, Pdgfra, Pdgfrb, 109702274 [PDGFRA]).
Egfr group binds Nck2.
Nck2 binds Lims1/Lims2.

Genes:
Pik3cd (109681900): phosphatidylinositol 4,5-bisphosphate 3-kinase catalytic subunit delta isoform isoform X1 [K00922; EC 2.7.1.153]
Pik3ca (109689664): phosphatidylinositol 4,5-bisphosphate 3-kinase catalytic subunit alpha isoform isoform X1 [K00922; EC 2.7.1.153]
Ctnnb1 (109689873): catenin beta-1 [K02105]
Pik3r3 (109682432): phosphatidylinositol 3-kinase regulatory subunit gamma [K02649]
109682554: phosphatidylinositol 3-kinase regulatory subunit beta [K02649]
Pik3r1 (109694666): phosphatidylinositol 3-kinase regulatory subunit alpha isoform X1 [K02649]
Gsk3b (109685333): glycogen synthase kinase-3 beta [K03083; EC 2.7.11.26]
Vwf (109682788): von Willebrand factor [K03900]
Fga (109677810): fibrinogen alpha chain [K03903]
Fgb (109684169): fibrinogen beta chain isoform X1 [K03904]
Fgg (109677809): fibrinogen gamma chain isoform X1 [K03905]
C3 (109694300): complement C3 [K03990]
C3 (109698715): complement C3 [K03990]
Egf (109700925): LOW QUALITY PROTEIN: pro-epidermal growth factor [K04357]
Pdgfa (109684500): platelet-derived growth factor subunit A isoform X1 [K04359]
Egfr (109693753): epidermal growth factor receptor isoform X1 [K04361; EC 2.7.10.1]
Pdgfra (109685094): LOW QUALITY PROTEIN: platelet-derived growth factor receptor alpha [K04363; EC 2.7.10.1]
109702274: LOW QUALITY PROTEIN: platelet-derived growth factor receptor alpha-like [K04363; EC 2.7.10.1]
Rac1 (109692922): ras-related C3 botulinum toxin substrate 1 [K04392]
Cdc42 (109694921): cell division control protein 42 homolog [K04393]
Flna (109696859): filamin-A isoform X1 [K04437]
Akt3 (109686235): RAC-gamma serine/threonine-protein kinase [K04456; EC 2.7.11.1]
Akt2 (109688536): RAC-beta serine/threonine-protein kinase isoform X1 [K04456; EC 2.7.11.1]
Akt1 (109691810): RAC-alpha serine/threonine-protein kinase isoform X1 [K04456; EC 2.7.11.1]
Ccnd1 (109696351): G1/S-specific cyclin-D1 [K04503]
Thbs4 (109680095): thrombospondin-4 [K04659]
Thbs3 (109687973): thrombospondin-3 [K04659]
109688824: cartilage oligomeric matrix protein-like [K04659]
Comp (109694649): cartilage oligomeric matrix protein [K04659]
Thbs2 (109700790): LOW QUALITY PROTEIN: thrombospondin-2 [K04659]
Erbb2 (109693877): receptor tyrosine-protein kinase erbB-2 [K05083; EC 2.7.10.1]
Igf1r (109687530): insulin-like growth factor 1 receptor [K05087; EC 2.7.10.1]
Pdgfrb (109685664): platelet-derived growth factor receptor beta [K05089; EC 2.7.10.1]
Flt1 (109694691): vascular endothelial growth factor receptor 1 isoform X1 [K05096; EC 2.7.10.1]
Flt4 (109700252): LOW QUALITY PROTEIN: vascular endothelial growth factor receptor 3 [K05097; EC 2.7.10.1]
Kdr (109698964): vascular endothelial growth factor receptor 2 [K05098; EC 2.7.10.1]
Met (109689877): hepatocyte growth factor receptor isoform X1 [K05099; EC 2.7.10.1]
Vegfa (109682127): vascular endothelial growth factor A isoform X1 [K05448]
Vegfc (109676954): vascular endothelial growth factor C [K05449]
Pdgfc (109701575): platelet-derived growth factor C [K05450]
Pdgfd (109702404): platelet-derived growth factor D [K05450]
109677734: insulin-like growth factor 1 [K05459]
Igf1 (109697466): insulin-like growth factor I [K05459]
Lamc1 (109690242): laminin, gamma 1 [K05635]
Lamb1 (109690109): laminin, beta 1 [K05636]
Lama2 (109695361): LOW QUALITY PROTEIN: laminin subunit alpha-2 [K05637]
Lama1 (109703366): laminin subunit alpha-1 isoform X1 [K05637]
Cdh1 (109693763): cadherin-1 isoform X1 [K05689]
Actb (109700700): actin, cytoplasmic 1 isoform X1 [K05692]
Actn1 (109685993): LOW QUALITY PROTEIN: alpha-actinin-1-like [K05699]
Actn4 (109695844): alpha-actinin-4 isoform X1 [K05699]
Vcl (109684404): vinculin [K05700]
109684510: vinculin [K05700]
Src (109702281): proto-oncogene tyrosine-protein kinase Src [K05704; EC 2.7.10.2]
Fn1 (109697804): fibronectin isoform X1 [K05717]
Itgal (109683028): integrin alpha-L isoform X1 [K05718]
Itgb1 (109697920): integrin beta-1 isoform X1 [K05719]
Ptk2 (109681968): focal adhesion kinase 1 isoform X1 [K05725; EC 2.7.10.2]
Arhgef6 (109681521): rho guanine nucleotide exchange factor 6 isoform X1 [K05729]
Pxn (109696166): paxillin isoform X1 [K05760]
Col1a2 (109686230): collagen alpha-2(I) chain [K06236]
Col1a1 (109691407): collagen alpha-1(I) chain [K06236]
Col4a5 (109675075): collagen alpha-5(IV) chain [K06237]
Col4a6 (109675515): collagen alpha-6(IV) chain-like [K06237]
109685428: LOW QUALITY PROTEIN: collagen alpha-6(IV) chain-like [K06237]
Col4a2 (109687712): collagen alpha-2(IV) chain [K06237]
Col4a1 (109687757): collagen alpha-1(IV) chain [K06237]
Col4a4 (109696747): collagen alpha-4(IV) chain [K06237]
Col4a3 (109696748): collagen alpha-3(IV) chain isoform X1 [K06237]
Col6a5 (109679488): collagen alpha-5(VI) chain [K06238]
Col6a2 (109695884): collagen alpha-2(VI) chain [K06238]
Col6a1 (109695885): collagen alpha-1(VI) chain [K06238]
Col6a3 (109702133): collagen alpha-3(VI) chain isoform X1 [K06238]
Lama3 (109674257): laminin, alpha 3/5 [K06240]
109675263: laminin, alpha 3/5 [K06240]
Lama5 (109689091): laminin, alpha 3/5 [K06240]
Lama4 (109699573): laminin, alpha 4 [K06241]
Lamb2 (109691976): laminin, beta 2 [K06243]
Lamb3 (109697854): laminin, beta 3 [K06244]
Lamb4 (109701398): laminin, beta 4 [K06245]
Lamc2 (109690249): laminin, gamma 2 [K06246]
Lamc3 (109687632): laminin, gamma 3 [K06247]
Chad (109681506): chondroadherin [K06248]
109679968: LOW QUALITY PROTEIN: reelin-like [K06249; EC 3.4.21.-]
Spp1 (109679386): osteopontin [K06250]
Vtn (109698358): vitronectin [K06251]
Tnn (109678659): tenascin-N isoform X1 [K06252]
Tnxb (109680278): tenascin-X-like [K06252]
Tnxb (109689584): LOW QUALITY PROTEIN: tenascin-X [K06252]
Tnc (109701836): LOW QUALITY PROTEIN: tenascin-like [K06252]
Tnr (109702875): LOW QUALITY PROTEIN: tenascin-R-like [K06252]
Ibsp (109680281): integrin binding sialoprotein [K06253]
Tln1 (109693369): talin-1 isoform X1 [K06271]
Tln2 (109695716): talin-2 isoform X1 [K06271]
Ilk (109696308): integrin-linked protein kinase [K06272; EC 2.7.11.1]
Parvb (109693122): parvin [K06275]
Parvg (109693123): parvin [K06275]
Parva (109699386): parvin [K06275]
Itgam (109696521): LOW QUALITY PROTEIN: integrin alpha-M-like [K06461]
Itgax (109696520): integrin alpha-X isoform X1 [K06462]
Itgb2 (109694990): integrin beta-2 isoform X1 [K06464]
109702039: integrin beta-2-like [K06464]
Itga2b (109686433): integrin alpha-IIb [K06476]
Itga1 (109695513): integrin alpha-1 isoform X1 [K06480]
Itga2 (109696854): integrin alpha-2 [K06481]
Itga3 (109691414): integrin alpha-3 isoform X1 [K06482]
Itga4 (109698815): integrin alpha-4 isoform X1 [K06483]
Itga5 (109686653): integrin alpha-5 isoform X1 [K06484]
Itga6 (109700950): LOW QUALITY PROTEIN: integrin alpha-6 [K06485]
Icam3 (109693178): LOW QUALITY PROTEIN: intercellular adhesion molecule 3 [K06486]
Itgav (109686646): LOW QUALITY PROTEIN: integrin alpha-V [K06487]
Icam1 (109693172): intercellular adhesion molecule 1 [K06490]
Itgb3 (109696588): integrin beta-3 isoform X1 [K06493]
Icam2 (109681628): intercellular adhesion molecule 2-like [K06523]
Itgae (109694462): integrin alpha-E [K06524]
Itgb4 (109695994): integrin beta-4 isoform X1 [K06525]
Vcam1 (109679450): vascular cell adhesion protein 1 [K06527]
Icam4 (109693180): intercellular adhesion molecule 4 [K06581]
Itga7 (109696206): LOW QUALITY PROTEIN: integrin alpha-7 [K06583]
Itga8 (109691367): integrin alpha-8 isoform X1 [K06584]
Itga9 (109681570): integrin alpha 9 [K06585]
109682305: integrin alpha-10-like [K06586]
Itga10 (109682310): integrin alpha-10 isoform X1 [K06586]
Itga11 (109688214): integrin alpha-11 [K06587]
Itgb5 (109698685): LOW QUALITY PROTEIN: integrin beta-5-like [K06588]
Itgb6 (109694161): integrin beta-6 isoform X1 [K06589]
Itgb7 (109684070): integrin beta-7 [K06590]
Itgb8 (109702433): integrin beta-8 [K06591]
109702434: integrin beta 8 [K06591]
109699536: integrin alpha-D-like [K06594]
Madcam1 (109686100): mucosal addressin cell adhesion molecule 1 [K06779]
Npnt (109682243): nephronectin [K06824]
Fbn1 (109684261): fibrillin-1 [K06825]
Mtor (109689656): serine/threonine-protein kinase mTOR [K07203; EC 2.7.11.1]
Rac2 (109698248): ras-related C3 botulinum toxin substrate 2 isoform X1 [K07860]
Rac3 (109702872): ras-related C3 botulinum toxin substrate 3 isoform X1 [K07861]
Col9a2 (109691585): collagen alpha-2(IX) chain [K08131]
Col9a3 (109692842): collagen alpha-3(IX) chain [K08131]
Col9a1 (109695592): LOW QUALITY PROTEIN: collagen alpha-1(IX) chain [K08131]
Ccnd2 (109688460): G1/S-specific cyclin-D2 [K10151]
109688461: G1/S-specific cyclin-D2 [K10151]
Ccnd3 (109682157): G1/S-specific cyclin-D3 isoform X1 [K10152]
Tgfb1 (109685632): transforming growth factor beta-1 [K13375]
Thbs1 (109700113): thrombospondin-1 [K16857]
Vegfb (109683276): vascular endothelial growth factor B isoform X1 [K16858]
Pgf (109694002): placenta growth factor [K16859]
Fermt1 (109688466): kindlin 1 [K17082]
Fermt2 (109691903): kindlin 2 [K17083]
Fermt3 (109683280): kindlin 3 [K17084]
Pdgfb (109692977): platelet-derived growth factor subunit B isoform X1 [K17386]
Col2a1 (109691615): collagen alpha-1(II) chain isoform X1 [K19719]
Nck2 (109683294): NCK adaptor protein 2 [K19862]
Dmp1 (109678030): dentin matrix acidic phosphoprotein 1 [K23328]
Lims1 (109682222): LIM and senescent cell antigen-like-containing domain protein 1/2 [K23354]
Lims2 (109689479): LIM and senescent cell antigen-like-containing domain protein 1/2 [K23354]
Fras1 (109684868): extracelluar matrix protein FRAS1 [K23379]
Frem1 (109694549): FRAS1-related extracelluar matrix protein 1/2 [K23380]
Frem2 (109699688): FRAS1-related extracelluar matrix protein 1/2 [K23380]
109678031: LOW QUALITY PROTEIN: dentin sialophosphoprotein-like [K23573]
Flnb (109679690): filamin-B [K27392]
